# Arginine and proline metabolism - Streptomyces phaeoluteigriseus
KEGG pathway sphw00330
Organism: Streptomyces phaeoluteigriseus (Prokaryotes > Bacteria > Actinomycetota > Streptomyces)
The steps and any description are KEGG's general ones. This genome's genes are matched to them by orthology.
Class: Metabolism > Amino acid metabolism

Proline metabolism (module M00972, complete in this genome)
1. L-Ornithine <=> L-Glutamate 5-semialdehyde. L-Ornithine + 2-Oxoglutarate <=> L-Glutamate 5-semialdehyde + L-Glutamate (R00667, EC 2.6.1.13). Catalysed by ornithine--oxo-acid transaminase: NFX46_12705, rocD (NFX46_26410).
2. L-Glutamate 5-semialdehyde <=> (S)-1-Pyrroline-5-carboxylate. L-Glutamate 5-semialdehyde <=> (S)-1-Pyrroline-5-carboxylate + H2O (R03314). Non-enzymatic.
3. (S)-1-Pyrroline-5-carboxylate <=> L-Proline. L-Proline + NAD+ <=> (S)-1-Pyrroline-5-carboxylate + NADH + H+ (R01248, EC 1.5.1.2). Catalysed by pyrroline-5-carboxylate reductase: proC (NFX46_02675). Alternatively: L-Proline + NADP+ <=> (S)-1-Pyrroline-5-carboxylate + NADPH + H+ (R01251, EC 1.5.1.2). Catalysed by pyrroline-5-carboxylate reductase: proC.
4. L-Proline => (S)-1-Pyrroline-5-carboxylate. L-Proline + Quinone <=> (S)-1-Pyrroline-5-carboxylate + Hydroquinone (R01253, EC 1.5.5.2). Catalysed by proline dehydrogenase: NFX46_07505.

Proline biosynthesis, glutamate => proline (module M00015, complete in this genome)
1. L-Glutamate => L-Glutamyl 5-phosphate. ATP + L-Glutamate <=> ADP + L-Glutamyl 5-phosphate (R00239, EC 2.7.2.11). Catalysed by glutamate 5-kinase: proB (NFX46_33820).
2. L-Glutamyl 5-phosphate => L-Glutamate 5-semialdehyde. L-Glutamate 5-semialdehyde + Orthophosphate + NADP+ <=> L-Glutamyl 5-phosphate + NADPH + H+ (R03313, EC 1.2.1.41). Catalysed by glutamate-5-semialdehyde dehydrogenase: NFX46_33810.
3. L-Glutamate 5-semialdehyde <=> (S)-1-Pyrroline-5-carboxylate. L-Glutamate 5-semialdehyde <=> (S)-1-Pyrroline-5-carboxylate + H2O (R03314). Non-enzymatic.
4. (S)-1-Pyrroline-5-carboxylate <=> L-Proline. Reaction R01251 (proC), as in step 3 of module M00972.

GABA biosynthesis, eukaryotes, putrescine => GABA (module M00135, complete in this genome)
1. Putrescine => N-Acetylputrescine. Reaction R01156. No gene is listed for this step.
2. N-Acetylputrescine => N4-Acetylaminobutanal. N-Acetylputrescine + H2O + Oxygen <=> N4-Acetylaminobutanal + Ammonia + Hydrogen peroxide (R04025, EC 1.4.3.4). Catalysed by monoamine oxidase: NFX46_25970, NFX46_37360, NFX46_19540.
3. N4-Acetylaminobutanal => 4-Acetamidobutanoate. N4-Acetylaminobutanal + NAD+ + H2O <=> 4-Acetamidobutanoate + NADH + H+ (R05050, EC 1.2.1.3). Catalysed by aldehyde dehydrogenase (NAD+): NFX46_23935, NFX46_29095, NFX46_32410, NFX46_02315, NFX46_04805.
4. 4-Acetamidobutanoate => 4-Aminobutanoate. Reaction R01987. No gene is listed for this step.

Polyamine biosynthesis, arginine => agmatine => putrescine => spermidine (module M00133, partly present)
1. L-Arginine => Agmatine. L-Arginine <=> Agmatine + CO2 (R00566, EC 4.1.1.19). Catalysed by arginine decarboxylase: NFX46_23450.
2. Agmatine => Putrescine. Reaction R01157. No gene is listed for this step.
3. New starting compound: S-Adenosyl-L-methionine => S-Adenosylmethioninamine. S-Adenosyl-L-methionine + H+ <=> S-Adenosylmethioninamine + CO2 (R00178, EC 4.1.1.50). Catalysed by S-adenosylmethionine decarboxylase: NFX46_22880, NFX46_34385.
4. S-Adenosylmethioninamine + Putrescine => Spermidine. S-Adenosylmethioninamine + Putrescine <=> 5'-Methylthioadenosine + Spermidine (R01920, EC 2.5.1.16). Catalysed by spermidine synthase: NFX46_26190, NFX46_01225.

Polyamine biosynthesis, arginine => ornithine => putrescine (module M00134, partly present)
1. L-Arginine => L-Ornithine. L-Arginine + H2O <=> L-Ornithine + Urea (R00551, EC 3.5.3.1). Catalysed by arginase: NFX46_11175. Alternatively: L-Arginine + 2 H2O <=> L-Ornithine + CO2 + 2 Ammonia (R13308, EC 3.5.3.27). Catalysed by arginine dihydrolase: NFX46_26405, NFX46_23560.
2. L-Ornithine => Putrescine. Reaction R00670. No gene is listed for this step.

Further reactions
  L-Arginine <=> Guanidinoacetate. L-Arginine + Glycine <=> L-Ornithine + Guanidinoacetate (R00565, EC 2.1.4.1). Catalysed by glycine amidinotransferase: NFX46_33250.
  L-Glutamate 5-semialdehyde => L-Glutamate. L-Glutamate 5-semialdehyde + NADP+ + H2O <=> L-Glutamate + NADPH + H+ (R13148, EC 1.2.1.88). Catalysed by 1-pyrroline-5-carboxylate dehydrogenase: pruA (NFX46_07510).
  4-Guanidinobutanamide => 4-Guanidinobutanoate. 4-Guanidinobutanamide + H2O <=> 4-Guanidinobutanoate + Ammonia (R03180, EC 3.5.1.4). Catalysed by amidase: NFX46_13590, NFX46_13800, NFX46_23495, NFX46_03355.
  4-Aminobutanoate => 4-Guanidinobutanoate. L-Arginine + 4-Aminobutanoate <=> L-Ornithine + 4-Guanidinobutanoate (R01989, EC 2.1.4.1). Catalysed by glycine amidinotransferase: NFX46_33250.
  Agmatine => N-Carbamoylputrescine. Agmatine + H2O <=> N-Carbamoylputrescine + Ammonia (R01416, EC 3.5.3.12). Catalysed by agmatine deiminase: NFX46_07540.
  4-Aminobutyraldehyde => 4-Aminobutanoate. 4-Aminobutyraldehyde + NADP+ + H2O <=> 4-Aminobutanoate + NADPH + H+ (R01986, EC 1.2.1.3). Catalysed by aldehyde dehydrogenase (NAD+): NFX46_23935, NFX46_29095, NFX46_32410, NFX46_02315, NFX46_04805.
  4-Aminobutyraldehyde => 4-Aminobutanoate. 4-Aminobutyraldehyde + NAD+ + H2O <=> 4-Aminobutanoate + NADH + H+ (R02549, EC 1.2.1.3). Catalysed by aldehyde dehydrogenase (NAD+): NFX46_23935, NFX46_29095, NFX46_32410, NFX46_02315, NFX46_04805.
  Putrescine => N-Acetylputrescine. Acetyl-CoA + Putrescine <=> CoA + N-Acetylputrescine (R01154, EC 2.3.1.57). Catalysed by diamine N-acetyltransferase: NFX46_37930.
  Creatinine => N-Methylhydantoin. Creatinine + H2O <=> N-Methylhydantoin + Ammonia (R02922, EC 3.5.4.21). Catalysed by cytosine/creatinine deaminase: NFX46_03525; cytosine/creatinine deaminase: NFX46_02995.
  L-Glutamate 5-semialdehyde => L-Glutamate. L-Glutamate 5-semialdehyde + NAD+ + H2O <=> L-Glutamate + NADH + H+ (R00245, EC 1.2.1.88). Catalysed by 1-pyrroline-5-carboxylate dehydrogenase: pruA.
  (S)-1-Pyrroline-5-carboxylate => L-Glutamate. (S)-1-Pyrroline-5-carboxylate + NAD+ + 2 H2O <=> L-Glutamate + NADH + H+ (R00707, EC 1.2.1.88). Catalysed by 1-pyrroline-5-carboxylate dehydrogenase: pruA.
  L-1-Pyrroline-3-hydroxy-5-carboxylate => Hydroxyproline. Hydroxyproline + NAD+ <=> L-1-Pyrroline-3-hydroxy-5-carboxylate + NADH + H+ (R03291, EC 1.5.1.2). Catalysed by pyrroline-5-carboxylate reductase: proC.
  L-1-Pyrroline-3-hydroxy-5-carboxylate => Hydroxyproline. Hydroxyproline + NADP+ <=> L-1-Pyrroline-3-hydroxy-5-carboxylate + NADPH + H+ (R03293, EC 1.5.1.2). Catalysed by pyrroline-5-carboxylate reductase: proC.
  L-4-Hydroxyglutamate semialdehyde => L-erythro-4-Hydroxyglutamate. L-erythro-4-Hydroxyglutamate + NADH + H+ <=> L-4-Hydroxyglutamate semialdehyde + NAD+ + H2O (R05051, EC 1.2.1.88). Catalysed by 1-pyrroline-5-carboxylate dehydrogenase: pruA.
  L-erythro-4-Hydroxyglutamate => (4R)-4-Hydroxy-2-oxoglutarate. L-erythro-4-Hydroxyglutamate + 2-Oxoglutarate <=> (4R)-4-Hydroxy-2-oxoglutarate + L-Glutamate (R05052, EC 2.6.1.1). Catalysed by aspartate aminotransferase: NFX46_03635.
  L-1-Pyrroline-3-hydroxy-5-carboxylate => L-erythro-4-Hydroxyglutamate. L-1-Pyrroline-3-hydroxy-5-carboxylate + NAD+ + 2 H2O <=> L-erythro-4-Hydroxyglutamate + NADH + H+ (R04444, EC 1.2.1.88). Catalysed by 1-pyrroline-5-carboxylate dehydrogenase: pruA.
  L-1-Pyrroline-3-hydroxy-5-carboxylate => L-erythro-4-Hydroxyglutamate. L-1-Pyrroline-3-hydroxy-5-carboxylate + NADP+ + 2 H2O <=> L-erythro-4-Hydroxyglutamate + NADPH + H+ (R04445, EC 1.2.1.88). Catalysed by 1-pyrroline-5-carboxylate dehydrogenase: pruA.
  L-Proline <=> D-Proline (R01255, EC 5.1.1.4). Catalysed by proline racemase: NFX46_11685.
  D-Proline => 1-Pyrroline-2-carboxylate. D-Proline + Oxygen <=> 1-Pyrroline-2-carboxylate + Hydrogen peroxide (R02894, EC 1.4.3.3). Catalysed by D-amino-acid oxidase: NFX46_12560.
  Peptide => L-Proline. Peptide + H2O <=> L-Proline + Peptide (R00135, EC 3.4.11.5). Catalysed by proline iminopeptidase: NFX46_07515.

Other genes on the map
  speB (NFX46_34780): agmatinase [K25365; EC 3.5.3.7, 3.5.3.10]

Modules complete in this genome
  GABA biosynthesis, eukaryotes, putrescine => GABA (M00135)
  Proline biosynthesis, glutamate => proline (M00015)
  Proline degradation, proline => glutamate (M00970)
  Proline metabolism (M00972)
